Protein biosynthesis > mRNA quality control > Exon Junction complex (EJC) > peripheral components > component ACINUS
Citrus clementina, MapMan bin assignment (PLAZA 5.0)

Identifier: 17.3.1.2.4
Parent bin: Protein biosynthesis > mRNA quality control > Exon Junction complex (EJC) > peripheral components

Genes assigned to this bin (1):
- LOC18036334 (apoptotic chromatin condensation inducer in the nucleus)
